One subsystem of 2754695.3 (emmamglass/ProbioticsAndWomensHealth), a genome-scale metabolic model of Microvirga mediterraneensis: 14 reactions and 20 genes.
The model file names no subsystems; reactions are grouped by the subsystem or pathway that their identifiers have in BiGG, VMH, KEGG or MetaCyc, so a group may be only a fragment of its pathway.
Identifiers like moc:BB934_22045 are KEGG genes, often of other species, which seem to stand in for this genome's matching genes.

1. 4-epimerase, EC 5.1.3.2
   UDP-glucose <=> UDP-galactose  (cytosol)
   Genes: moc:BB934_22045 or mrm:A7982_08064 or cdq:BOQ54_18455 or sacd:HS1genome_1653 or thb:N186_08950 or merd:EB233_24760 or rpc:RPC_4221

2. UDP-D-galactopyranose furanomutase, EC 5.4.99.9
   UDP-galactose <=> UDP-D-galacto-1,4-furanose  (cytosol)
   Genes: cep:Cri9333_3538 or vpe:Varpa_3042 or moc:BB934_14430

3. D-Galactonate hydro-lyase, EC 4.2.1.6
   D-Galactonate => 2-Dehydro-3-deoxy-D-galactonate + H2O  (cytosol)
   Genes: moc:BB934_19735

4. ATP:2-dehydro-3-deoxy-galactonokinase, EC 2.7.1.178, 2.7.1.58
   ATP + 2-Dehydro-3-deoxy-D-galactonate <=> ADP + H+ + 2-Dehydro-3-deoxy-D-galactonate 6-phosphate  (cytosol)
   Genes: moc:BB934_17425

5. 2-Dehydro-3-Deoxy-D-Galactonate-6-Phosphate D-Glyceraldehyde-3-Phosphate-Lyase (Pyruvate-Forming), EC 4.1.2.21, 4.1.2.55
   2-Dehydro-3-deoxy-D-galactonate 6-phosphate <=> Pyruvate + Glyceraldehyde3-phosphate  (cytosol)
   Genes: moc:BB934_01170 or hal:VNG_0444G

6. D-Tagatose 1,6-Bisphosphate D-Glyceraldehyde-3-Phosphate-Lyase (Glycerone-Phosphate-Forming), EC 4.1.2.40
   D-Tagatose 1,6-biphosphate <=> Glycerone-phosphate + Glyceraldehyde3-phosphate  (cytosol)
   Genes: sus:Acid_1436

7. Lactose galactohydrolase, EC 3.2.1.108
   beta-Lactose + H2O <=> beta D-Galactose + ALPHA-D-GLUCOSE  (cytosol)
   Genes: tsc:TSC_c19250 or kpnk:BN49_2708

8. Sucrose Alpha-Glucohydrolase, EC 3.2.1.10, 3.2.1.20, 3.2.1.26
   H2O + Sucrose <=> D-Fructose + ALPHA-D-GLUCOSE  (cytosol)
   Genes: moc:BB934_36320

9. CTP:D-Tagatose 6-phosphate 1-phosphotransferase, EC 2.7.1.11
   D-Tagatose 6-phosphate + CTP <=> H+ + CDP + D-Tagatose 1,6-biphosphate  (cytosol)
   Genes: mico:GDR74_15705

10. ITP:D-Tagatose 6-phosphate 1-phosphotransferase, EC 2.7.1.11
   ITP + D-Tagatose 6-phosphate <=> H+ + IDP + D-Tagatose 1,6-biphosphate  (cytosol)
   Genes: mico:GDR74_15705

11. UTP:D-Tagatose 6-phosphate 1-phosphotransferase, EC 2.7.1.11
   UTP + D-Tagatose 6-phosphate <=> UDP + H+ + D-Tagatose 1,6-biphosphate  (cytosol)
   Genes: mico:GDR74_15705

12. ATP:D-tagatose-6-phosphate 1-phosphotransferase, EC 2.7.1.11, 2.7.1.144, 2.7.1.56
   ATP + D-Tagatose 6-phosphate <=> ADP + H+ + D-Tagatose 1,6-biphosphate  (cytosol)
   Genes: mico:GDR74_15705

13. D-Galactose:NADP+ 1-oxidoreductase, EC 1.1.1.120
   NADP + alpha-D-Galactose <=> D-Galactono-1,4-lactone + NADPH + H+  (cytosol)
   Genes: moc:BB934_26650

14. D-Galactose:NAD+ 1-oxidoreductase, EC 1.1.1.48
   NAD + alpha-D-Galactose <=> NADH + H+ + D-Galactono-1,4-lactone  (cytosol)
   Genes: moc:BB934_26650

Genes: moc:BB934_22045, mrm:A7982_08064, cdq:BOQ54_18455, sacd:HS1genome_1653, thb:N186_08950, merd:EB233_24760, rpc:RPC_4221, moc:BB934_19735, tsc:TSC_c19250, kpnk:BN49_2708, moc:BB934_01170, hal:VNG_0444G, cep:Cri9333_3538, vpe:Varpa_3042, moc:BB934_14430, sus:Acid_1436, moc:BB934_17425, moc:BB934_36320, mico:GDR74_15705, moc:BB934_26650

Subsystem: Galactose metabolism